Pentose phosphate pathway in Nitrincola tapanii

Class: Carbohydrate degradation. Proteins placed by automatic annotation (unreviewed entries).

Sub-pathway: D-ribose 5-phosphate from D-ribulose 5-phosphate (non-oxidative stage)
Step 1 of 1: ribose-5-phosphate isomerase (EC 5.3.1.6). Genes: rpiA (E1H14_00105, A0A5A9W6W1)
  aldehydo-D-ribose 5-phosphate = D-ribulose 5-phosphate [RHEA:14657]

Sub-pathway: D-glyceraldehyde 3-phosphate and beta-D-fructose 6-phosphate from D-ribose 5-phosphate and D-xylulose 5-phosphate (non-oxidative stage)
Step 2 of 3: transaldolase (EC 2.2.1.2). Genes: tal (E1H14_04580, A0A5A9W5B7)
  D-sedoheptulose 7-phosphate + D-glyceraldehyde 3-phosphate = D-erythrose 4-phosphate + beta-D-fructose 6-phosphate [RHEA:17053]
